Organism: Algoriphagus machipongonensis. Proteins placed by automatic annotation (unreviewed entries).

Sub-pathway: 2-dehydro-3-deoxy-D-gluconate from pectin
Step 4 of 5: 5-dehydro-4-deoxy-D-glucuronate isomerase (EC 5.3.1.17). Genes: kduI (ALPR1_18398, A3HWR1)
  5-dehydro-4-deoxy-D-glucuronate = 3-deoxy-D-glycero-2,5-hexodiulosonate [RHEA:23896]

Pathway: pectin degradation (glycan metabolism) in Algoriphagus machipongonensis.
